Organism: Volvox carteri. PlantSEED functional roles with their genes and reactions; genes were assigned by protein similarity to curated Arabidopsis enzymes.

NADH pyrophosphatase (EC 3.6.1.22)
  genes: Vocar20004284m, Vocar20008300m
  H2O + NAD => AMP + 2 H+ + Nicotinamide ribonucleotide
NUDIX hydrolase, NAD diphosphatase (EC 3.6.1.22)
  genes: Vocar20002197m
  H2O + NAD => AMP + 2 H+ + Nicotinamide ribonucleotide
Nicotinamide-nucleotide adenylyltransferase (EC 2.7.7.1), eukaryotic PNAT family
  genes: Vocar20001588m
  ATP + H+ + Nicotinamide ribonucleotide <=> NAD + PPi
  ATP + H+ + Nicotinate ribonucleotide <=> PPi + Deamido-NAD
NAD kinase (EC 2.7.1.23)
  genes: Vocar20012749m, Vocar20000710m, Vocar20008225m
  ATP + NAD <=> NADP + ADP + H+
NADH kinase (EC 2.7.1.86)
  genes: Vocar20008225m
  ATP + NADH <=> NADPH + ADP + H+
Pyridoxamine 5'-phosphate oxidase (EC 1.4.3.5)
  genes: Vocar20012183m
  O2 + Pyridoxine phosphate => Pyridoxal phosphate + H2O2
  H2O + O2 + Pyridoxamine phosphate => NH3 + Pyridoxal phosphate + H2O2
L-aspartate oxidase (EC 1.4.3.16)
  genes: Vocar20003756m
  O2 + L-Aspartate => H2O2 + Iminoaspartate
Quinolinate synthetase (EC 2.5.1.72)
  genes: Vocar20012750m
  Glycerone-phosphate + Iminoaspartate => 2 H2O + Phosphate + H+ + Quinolinate
Quinolinate phosphoribosyltransferase [decarboxylating] (EC 2.4.2.19)
  genes: Vocar20004632m
  CO2 + PPi + Nicotinate ribonucleotide <=> 2 H+ + PRPP + Quinolinate
5'-nucleotidase (EC 3.1.3.5)
  genes: Vocar20010100m, Vocar20009876m
  H2O + Nicotinamide ribonucleotide <=> Phosphate + N-Ribosylnicotinamide
  H2O + CMP => Phosphate + Cytidine
  H2O + UMP => Phosphate + Uridine
NADH dehydrogenase [ubiquinone] (EC 1.6.5.3) mitochondrial-encoded chain 3, ND3
  genes: Vocar20012169m
  NADH [inside] + 5 H+ [inside] + Ubiquinone-8 [inside] => NAD [inside] + 4 H+ [outside] + Ubiquinol-8 [inside]
NADH dehydrogenase [ubiquinone] (EC 1.6.5.3) mitochondrial-encoded chain 4L, ND4L
  genes: Vocar20014352m
  NADH [inside] + 5 H+ [inside] + Ubiquinone-8 [inside] => NAD [inside] + 4 H+ [outside] + Ubiquinol-8 [inside]
NADH dehydrogenase [ubiquinone] 1 alpha subcomplex subunit 12
  genes: Vocar20013046m
  NADH [inside] + 5 H+ [inside] + Ubiquinone-8 [inside] => NAD [inside] + 4 H+ [outside] + Ubiquinol-8 [inside]
NADH dehydrogenase [ubiquinone] 1 alpha subcomplex subunit 13
  genes: Vocar20010286m
  NADH [inside] + 5 H+ [inside] + Ubiquinone-8 [inside] => NAD [inside] + 4 H+ [outside] + Ubiquinol-8 [inside]
NADH dehydrogenase [ubiquinone] 1 alpha subcomplex subunit 2
  genes: Vocar20000014m
  NADH [inside] + 5 H+ [inside] + Ubiquinone-8 [inside] => NAD [inside] + 4 H+ [outside] + Ubiquinol-8 [inside]
NADH dehydrogenase [ubiquinone] 1 alpha subcomplex subunit 5
  genes: Vocar20008987m
  NADH [inside] + 5 H+ [inside] + Ubiquinone-8 [inside] => NAD [inside] + 4 H+ [outside] + Ubiquinol-8 [inside]
NADH dehydrogenase [ubiquinone] 1 alpha subcomplex subunit 6
  genes: Vocar20009572m
  NADH [inside] + 5 H+ [inside] + Ubiquinone-8 [inside] => NAD [inside] + 4 H+ [outside] + Ubiquinol-8 [inside]
NADH dehydrogenase [ubiquinone] 1 alpha subcomplex subunit 8
  genes: Vocar20013988m
  NADH [inside] + 5 H+ [inside] + Ubiquinone-8 [inside] => NAD [inside] + 4 H+ [outside] + Ubiquinol-8 [inside]
NADH dehydrogenase [ubiquinone] 1 alpha subcomplex subunit 9
  genes: Vocar20007556m
  NADH [inside] + 5 H+ [inside] + Ubiquinone-8 [inside] => NAD [inside] + 4 H+ [outside] + Ubiquinol-8 [inside]
NADH dehydrogenase [ubiquinone] 1 beta subcomplex subunit 10
  genes: Vocar20008560m
  NADH [inside] + 5 H+ [inside] + Ubiquinone-8 [inside] => NAD [inside] + 4 H+ [outside] + Ubiquinol-8 [inside]
NADH dehydrogenase [ubiquinone] 1 beta subcomplex subunit 7
  genes: Vocar20002408m
  NADH [inside] + 5 H+ [inside] + Ubiquinone-8 [inside] => NAD [inside] + 4 H+ [outside] + Ubiquinol-8 [inside]
NADH dehydrogenase [ubiquinone] 1 beta subcomplex subunit 8
  genes: Vocar20001328m
  NADH [inside] + 5 H+ [inside] + Ubiquinone-8 [inside] => NAD [inside] + 4 H+ [outside] + Ubiquinol-8 [inside]
NADH dehydrogenase [ubiquinone] 1 beta subcomplex subunit 9
  genes: Vocar20004779m
  NADH [inside] + 5 H+ [inside] + Ubiquinone-8 [inside] => NAD [inside] + 4 H+ [outside] + Ubiquinol-8 [inside]
NADH dehydrogenase [ubiquinone] flavoprotein 1 (EC 1.6.5.3) (EC 1.6.99.3)
  genes: Vocar20001097m
  NADH [inside] + 5 H+ [inside] + Ubiquinone-8 [inside] => NAD [inside] + 4 H+ [outside] + Ubiquinol-8 [inside]
NADH dehydrogenase [ubiquinone] flavoprotein 2 (EC 1.6.5.3) (EC 1.6.99.3)
  genes: Vocar20004352m
  NADH [inside] + 5 H+ [inside] + Ubiquinone-8 [inside] => NAD [inside] + 4 H+ [outside] + Ubiquinol-8 [inside]
NADH dehydrogenase [ubiquinone] iron-sulfur protein 1 (EC 1.6.5.3) (EC 1.6.99.3)
  genes: Vocar20000347m
  NADH [inside] + 5 H+ [inside] + Ubiquinone-8 [inside] => NAD [inside] + 4 H+ [outside] + Ubiquinol-8 [inside]
NADH dehydrogenase [ubiquinone] iron-sulfur protein 2 (EC 1.6.5.3) (EC 1.6.99.3)
  genes: Vocar20013613m
  NADH [inside] + 5 H+ [inside] + Ubiquinone-8 [inside] => NAD [inside] + 4 H+ [outside] + Ubiquinol-8 [inside]
NADH dehydrogenase [ubiquinone] iron-sulfur protein 3 (EC 1.6.5.3) (EC 1.6.99.3)
  genes: Vocar20000380m
  NADH [inside] + 5 H+ [inside] + Ubiquinone-8 [inside] => NAD [inside] + 4 H+ [outside] + Ubiquinol-8 [inside]
NADH dehydrogenase [ubiquinone] iron-sulfur protein 4
  genes: Vocar20007578m
  NADH [inside] + 5 H+ [inside] + Ubiquinone-8 [inside] => NAD [inside] + 4 H+ [outside] + Ubiquinol-8 [inside]
NADH dehydrogenase [ubiquinone] iron-sulfur protein 5
  genes: Vocar20000887m
  NADH [inside] + 5 H+ [inside] + Ubiquinone-8 [inside] => NAD [inside] + 4 H+ [outside] + Ubiquinol-8 [inside]
NADH dehydrogenase [ubiquinone] iron-sulfur protein 6
  genes: Vocar20008058m
  NADH [inside] + 5 H+ [inside] + Ubiquinone-8 [inside] => NAD [inside] + 4 H+ [outside] + Ubiquinol-8 [inside]
NADH dehydrogenase [ubiquinone] iron-sulfur protein 7 (EC 1.6.5.3) (EC 1.6.99.3)
  genes: Vocar20000793m
  NADH [inside] + 5 H+ [inside] + Ubiquinone-8 [inside] => NAD [inside] + 4 H+ [outside] + Ubiquinol-8 [inside]
NADH dehydrogenase [ubiquinone] iron-sulfur protein 8 (EC 1.6.5.3) (EC 1.6.99.3)
  genes: Vocar20014277m
  NADH [inside] + 5 H+ [inside] + Ubiquinone-8 [inside] => NAD [inside] + 4 H+ [outside] + Ubiquinol-8 [inside]
NAD synthetase (EC 6.3.1.5)
  genes: Vocar20000553m
  ATP + NH3 + Deamido-NAD <=> NAD + PPi + AMP + H+
Nicotinamidase (EC 3.5.1.19) of PncA family, nonfunctional
  genes: Vocar20000279m
  H2O + Nicotinamide <=> NH3 + Niacin
Nicotinamidase (EC 3.5.1.19), plant/cyanobacterial family
  genes: Vocar20003172m
  H2O + Nicotinamide <=> NH3 + Niacin
Nicotinate-nucleotide adenylyltransferase (EC 2.7.7.18), eukaryotic PNAT family
  genes: Vocar20001588m
  ATP + H+ + Nicotinate ribonucleotide <=> PPi + Deamido-NAD

PlantSEED subsystem: Niacin, NAD and NADP biosynthesis.
Class: Cofactors
MetaCyc pathways covered: NAD/NADH phosphorylation and dephosphorylation; pyridine nucleotide cycling (plants); NAD de novo biosynthesis I (from aspartate)